Organism: Phyllostachys edulis
Source: MapMan bin assignment (PLAZA 5.0)

Genes assigned to this bin (3):
- PH02Gene20137
- PH02Gene24076
- PH02Gene38194

MapMan bin: Carbohydrate metabolism > gluconeogenesis > cytosolic fructose-1,6-bisphosphatase
Identifier: 3.10.3
Parent bin: Carbohydrate metabolism > gluconeogenesis
